L-methionine biosynthesis via salvage pathway in Roseovarius pacificus

Class: Amino-acid biosynthesis. Proteins placed by automatic annotation (unreviewed entries).

Sub-pathway: S-methyl-5-thio-alpha-D-ribose 1-phosphate from S-methyl-5'-thioadenosine (phosphorylase route)
Step 1 of 1: S-methyl-5'-thioadenosine phosphorylase (EC 2.4.2.28). Genes: mtnP (SAMN05444398_10521, A0A1M7CX27)
  S-methyl-5'-thioadenosine + phosphate = 5-(methylsulfanyl)-alpha-D-ribose 1-phosphate + adenine [RHEA:11852]
